MapMan bin: RNA biosynthesis > RNA polymerase II-dependent transcription > transcription termination > R-loop removal > R-loop reader protein (ALBA1/2)
Species: Zea mays
Database: MapMan bin assignment (MapMan store resource 537)
Identifier: 15.3.6.2.1
Parent bin: RNA biosynthesis > RNA polymerase II-dependent transcription > transcription termination > R-loop removal

Genes assigned to this bin (8):
LOC100275297 LOC100275927 LOC100284257 LOC103635458 LOC103640873 LOC103649688 Zm00001d036896 Zm00001d046401
